1-deoxy-D-xylulose 5-phosphate biosynthesis in Flagellimonas flava

Class: Metabolic intermediate biosynthesis. Proteins placed by automatic annotation (unreviewed entries).

Sub-pathway: 1-deoxy-D-xylulose 5-phosphate from D-glyceraldehyde 3-phosphate and pyruvate
Step 1 of 1: 1-deoxy-D-xylulose-5-phosphate synthase (EC 2.2.1.7). Genes: dxs (SAMN04488116_2433, A0A1M5MG70)
  D-glyceraldehyde 3-phosphate + pyruvate + H(+) = 1-deoxy-D-xylulose 5-phosphate + CO2 [RHEA:12605]
